Molybdopterin biosynthesis in Peribacillus simplex

Class: Cofactor biosynthesis. Proteins placed by automatic annotation (unreviewed entries).

Member: molybdopterin molybdotransferase (EC 2.10.1.1). Genes: AS888_08220 (A0A109MUH8), AS888_20550 (A0A109MX85)
  adenylyl-molybdopterin + molybdate = Mo-molybdopterin + AMP + H(+) [RHEA:35047]
Member: GTP 3',8-cyclase (EC 4.1.99.22). Genes: moaA (AS888_08235, A0A109MUJ3), moaA (AS888_23110, A0A120GNZ5)
  GTP + AH2 + S-adenosyl-L-methionine = (8S)-3',8-cyclo-7,8-dihydroguanosine 5'-triphosphate + 5'-deoxyadenosine + L-methionine + A + H(+) [RHEA:49576]
Member: cyclic pyranopterin monophosphate synthase (EC 4.6.1.17). Genes: moaC (AS888_08230, A0A109MUM5), moaC (AS888_19250, A0A109MYS4)
  (8S)-3',8-cyclo-7,8-dihydroguanosine 5'-triphosphate = cyclic pyranopterin phosphate + diphosphate [RHEA:49580]
Other members. Genes: AS888_08210 (A0A109MUI4), AS888_06440 (A0A109MYQ9), AS888_15225 (A0A109MZZ2)
